One subsystem of EMBL GEMs Pseudomonas litoralis 2SM5, a genome-scale metabolic model of Pseudomonas litoralis 2SM5: 5 reactions and 4 genes.
The model file names no subsystems; reactions are grouped by the subsystem or pathway that their identifiers have in BiGG, VMH, KEGG or MetaCyc, so a group may be only a fragment of its pathway.

reaction | equation | compartment | EC | gene rule | PMID
Adenosine 5'-phosphosulfate reductase; | Adenosine 5'-phosphosulfate + Reduced thioredoxin -> AMP + 2 H+ + Sulfite + Oxidized thioredoxin | cytosol | 1.8.4.10 | WP_090272475.1 | -
Sulfite reductase (NADPH2) | 5 H+ + 3 NADPH + Sulfite -> 3 H2O + Hydrogen sulfide + 3 NADP+ | cytosol | 1.8.1.2 | WP_090272530.1 and WP_090272897.1 | -
FMNH2 dependent monooxygenase | Reduced FMN + O2 + Taurine -> Aminoacetaldehyde + FMN + H+ + H2O + Sulfite | cytosol | - | - | -
Aminoacetaldehyde oxidation | Aminoacetaldehyde + H2O + NAD+ -> Glycine + 2 H+ + NADH | cytosol | - | WP_090273345.1 | -
Metanesulfonate reductase  NADPH2 | 3 H2O + 3 NADP+ + Methanethiol <-> 4 H+ + Methanesulfonate + 3 NADPH | cytosol | 1.8.2.2 | - | -

Genes: WP_090273345.1, WP_090272475.1, WP_090272530.1, WP_090272897.1

Subsystem: Sulfur metabolism